# Apelin signaling pathway - Alligator mississippiensis (American alligator)
KEGG pathway amj04371
Organism: Alligator mississippiensis (American alligator) (Eukaryotes > Animals > Reptiles > Crocodylia)
Genes are placed on KEGG's reference pathway by orthology. The organism may not use every step.
Class: Environmental Information Processing > Signal transduction

Apelin is an endogenous peptide capable of binding the apelin receptor (APJ), which was originally described as an orphan G-protein-coupled receptor. Apelin and APJ are widely expressed in various tissues and organ systems. They are implicated in different key physiological processes such as angiogenesis, cardiovascular functions, cell proliferation and energy metabolism regulation. On the other hand, this ligand receptor couple is also involved in several pathologies including diabetes, obesity, cardiovascular disease and cancer.

## Interactions and regulation (reference wiring, genes placed by orthology)
Key: -> activation, -| inhibition, => induced expression, =| repressed expression, --- binding, -+- dissociation, ..> indirect effect, -/- lost interaction, ... state change.
the complex of NOTCH3 + JAG1 => CCND1
APLN/APELA -> APLNR/102565041 [APLNR]
APLN/APELA =| TGFBR1; SERPINE1
APLNR/102565041 [APLNR] --- GNAI2 group (GNAI2, GNAI1, GNAI3, GNB1, GNB3, GNB4, GNB5, GNG2, GNG3, GNG4, GNG5, GNG7, GNG8, GNG10, GNG11, GNG12, GNG13, GNGT2); GNAQ group (GNAQ, GNB1, GNB3, GNB4, GNB5, GNG2, GNG3, GNG4, GNG5, GNG7, GNG8, GNG10, GNG11, GNG12, GNG13, GNGT2); GNA13 group (GNA13, GNB1, GNB3, GNB4, GNB5, GNG2, GNG3, GNG4, GNG5, GNG7, GNG8, GNG10, GNG11, GNG12, GNG13, GNGT2)
APLNR/102565041 [APLNR] => PIK3C3/PIK3R4 (indirect effect)
GNAI2 group -> PIK3CG/PIK3R5/PIK3R6; PRKCE
GNAI2 group -| ADCY1 group (ADCY1, ADCY2, ADCY3, ADCY4, ADCY5, ADCY6, ADCY7, ADCY8, ADCY9, ADCY10)
PRKCE -> HRAS group (HRAS, KRAS, NRAS, RRAS2, RRAS, MRAS, 102575936 [KRAS]); SLC9A1; MYLK group (MYLK, MYLK3, MYLK4, 102557905 [MYLK])
MYLK group -> MYL2/MYL3/MYL4 (phosphorylation)
HRAS group -> RAF1
RAF1 -> MAP2K1/MAP2K2 (phosphorylation)
MAP2K1/MAP2K2 -> MAPK1/106737342 [ERK]/109282845 [ERK] (phosphorylation)
MAPK1/106737342 [ERK]/109282845 [ERK] -> RPS6KB1/RPS6KB2 (phosphorylation)
MAPK1/106737342 [ERK]/109282845 [ERK] -> SLC9A1
RPS6KB1/RPS6KB2 -> RPS6
ADCY1 group -> 3',5'-Cyclic AMP
3',5'-Cyclic AMP -> PRKACB/PRKACA
PRKACB/PRKACA -> LIPE (phosphorylation)
PIK3CG/PIK3R5/PIK3R6 ..> AKT2/AKT3/AKT1 (phosphorylation)
AKT2/AKT3/AKT1 -> NOS1/NOS2/NOS3; MAPK1/106737342 [ERK]/109282845 [ERK]; PDE3B (phosphorylation)
AKT2/AKT3/AKT1 -> MTOR (indirect effect)
NOS1/NOS2/NOS3 -> Nitric oxide
MTOR -> RPS6KB1/RPS6KB2 (phosphorylation)
MAPK1/106737342 [ERK]/109282845 [ERK] -> RPS6KB1/RPS6KB2
MAPK1/106737342 [ERK]/109282845 [ERK] => EGR1; JAG1
JAG1 --- NOTCH3
EGR1 => SPP1
PDE3B -| 3',5'-Cyclic AMP
GNAQ group -> PRKAA2 group (PRKAA2, PRKAA1, PRKAB2, PRKAB1, PRKAG2, PRKAG1, 102560751 [PRKAG]); HRAS group; PLCB3 group (PLCB3, PLCB2, PLCB1, PLCB4)
PLCB3 group -> D-myo-Inositol 1,4,5-trisphosphate; Diacylglycerol
Diacylglycerol -> PRKCE
D-myo-Inositol 1,4,5-trisphosphate -> ITPR1/ITPR2/ITPR3; RYR1/RYR2/RYR3
RYR1/RYR2/RYR3 -> Calcium cation
Calcium cation -> CALM1 group (CALM1, CALM2, CALM3, CALML6, CALML4, 102558691 [CALM])
CALM1 group -> MYLK group; NOS1/NOS2/NOS3
PRKAA2 group => PLIN1
PRKAA2 group => PPARGC1A; KLF2 (indirect effect)
PRKAA2 group =| SPHK1/SPHK2 (indirect effect)
PPARGC1A => NRF1; TFAM
KLF2 => NOS1/NOS2/NOS3
SPHK1/SPHK2 -> Sphingosine 1-phosphate
PIK3C3/PIK3R4 --- BECN1
BECN1 -> MAP1LC3A group (MAP1LC3A, MAP1LC3B, MAP1LC3C, 102563937 [MAP1LC], 102566159 [MAP1LC])
GNA13 group -> CAMK4/102571105 [CAMK4] (indirect effect)
CAMK4/102571105 [CAMK4] -| HDAC5/HDAC4 (phosphorylation)
HDAC5/HDAC4 =| MEF2A group (MEF2A, MEF2B, MEF2C, MEF2D)
MEF2A group => KLF2
TGFBR1 -> SMAD2/SMAD3
SMAD2/SMAD3 --- SMAD4/102572775 [SMAD4]
SERPINE1 -| PLAT
PLAT -| Fibrin
the complex of SMAD4/102572775 [SMAD4] + SMAD2/SMAD3 => SPHK1/SPHK2; ACTA2; CTGFB/CCN2
the complex of SMAD4/102572775 [SMAD4] + SMAD2/SMAD3 =| CDH1/102576711 [CDH1]
AGTR1 -> SERPINE1

## Genes
ADCY1 (102573818): adenylate cyclase 1 [K08041; EC 4.6.1.1]
ADCY2 (102562034): adenylate cyclase 2 [K08042; EC 4.6.1.1]
ADCY3 (102566746): adenylate cyclase 3 [K08043; EC 4.6.1.1]
ADCY4 (102558956): adenylate cyclase 4 [K08044; EC 4.6.1.1]
ADCY5 (102562224): adenylate cyclase 5 [K08045; EC 4.6.1.1]
ADCY6 (102573402): adenylate cyclase 6 [K08046; EC 4.6.1.1]
ADCY7 (102566330): adenylate cyclase 7 [K08047; EC 4.6.1.1]
ADCY8 (102562540): adenylate cyclase 8 [K08048; EC 4.6.1.1]
ADCY9 (102574362): adenylate cyclase 9 [K08049; EC 4.6.1.1]
ADCY10 (102575865): adenylate cyclase 10, soluble [K11265; EC 4.6.1.1]
PRKACB (102572143): protein kinase cAMP-activated catalytic subunit beta [K04345; EC 2.7.11.11]
PRKACA (106737076): cAMP-dependent protein kinase catalytic subunit alpha [K04345; EC 2.7.11.11]
LIPE (102571969): lipase E, hormone sensitive type [K07188; EC 3.1.1.79]
APLN (102571164): apelin [K05225]
APELA (106738485): apelin receptor early endogenous ligand [K25355]
APLNR (102563117): apelin receptor [K04174]
102565041: apelin receptor A [K04174]
GNAI2 (106737098): G protein subunit alpha i2 [K04630]
GNAI1 (102571369): G protein subunit alpha i1 [K04630]
GNAI3 (102567683): G protein subunit alpha i3 [K04630]
GNB1 (102568881): G protein subunit beta 1 [K04536]
GNB3 (106736636): G protein subunit beta 3 [K07825]
GNB4 (102577024): G protein subunit beta 4 [K04538]
GNB5 (106737105): G protein subunit beta 5 [K04539]
GNG2 (102573196): G protein subunit gamma 2 [K07826]
GNG3 (102562582): G protein subunit gamma 3 [K04540]
GNG4 (102561211): G protein subunit gamma 4 [K04541]
GNG5 (102559752): G protein subunit gamma 5 [K04542]
GNG7 (102569715): G protein subunit gamma 7 [K04543]
GNG8 (106739241): G protein subunit gamma 8 [K04544]
GNG10 (102572832): G protein subunit gamma 10 [K04545]
GNG11 (102568360): guanine nucleotide-binding protein G(I)/G(S)/G(O) subunit gamma-11 [K04546]
GNG12 (102574789): G protein subunit gamma 12 [K04347]
GNG13 (102563301): G protein subunit gamma 13 [K04547]
GNGT2 (102576658): G protein subunit gamma transducin 2 [K04549]
GNAQ (102565550): guanine nucleotide-binding protein G(q) subunit alpha [K04634]
PLCB3 (102576994): 1-phosphatidylinositol 4,5-bisphosphate phosphodiesterase beta-3 [K05858; EC 3.1.4.11]
PLCB2 (102572359): phospholipase C beta 2 [K05858; EC 3.1.4.11]
PLCB1 (102566880): phospholipase C beta 1 [K05858; EC 3.1.4.11]
PLCB4 (102560430): phospholipase C beta 4 [K05858; EC 3.1.4.11]
ITPR1 (102561752): inositol 1,4,5-trisphosphate receptor type 1 [K04958]
ITPR2 (102570264): inositol 1,4,5-trisphosphate receptor type 2 [K04959]
ITPR3 (102567087): inositol 1,4,5-trisphosphate receptor type 3 [K04960]
RYR1 (102563585): ryanodine receptor 1 [K04961]
RYR2 (102572051): ryanodine receptor 2 [K04962]
RYR3 (102564536): ryanodine receptor 3 [K04963]
CALM1 (102574007): calmodulin 1 [K02183]
CALM2 (102573656): calmodulin 2 [K02183]
CALM3 (102558596): calmodulin [K02183]
102558691: calmodulin-alpha [K02183]
CALML6 (102561470): calmodulin like 6 [K02183]
CALML4 (102577125): calmodulin like 4 [K02183]
NOS1 (102561243): nitric oxide synthase 1 [K13240; EC 1.14.13.39]
NOS2 (106737013): nitric oxide synthase 2 [K13241; EC 1.14.13.39]
NOS3 (102575253): nitric oxide synthase 3 [K13242; EC 1.14.13.39]
PRKCE (102576791): protein kinase C epsilon [K18050; EC 2.7.11.13]
SLC9A1 (102575554): solute carrier family 9 member A1 [K05742]
106737581: sodium/calcium exchanger 2 [K05849]
SLC8A3 (102575838): solute carrier family 8 member A3 [K05849]
SLC8A1 (102573547): solute carrier family 8 member A1 [K05849]
102557905: myosin-light-chain kinase [K00907; EC 2.7.11.18]
MYLK (102561520): myosin light chain kinase [K00907; EC 2.7.11.18]
MYLK3 (102568638): myosin light chain kinase 3 [K00907; EC 2.7.11.18]
MYLK4 (102574082): myosin light chain kinase family member 4 [K00907; EC 2.7.11.18]
MYL2 (102563829): myosin light chain 2 [K10351]
MYL3 (102565509): myosin light chain 3 [K12749]
MYL4 (102571199): myosin light chain 4 [K12750]
HRAS (102562157): HRas proto-oncogene, GTPase [K02833]
KRAS (102574430): KRAS proto-oncogene, GTPase [K07827]
102575936: GTPase HRas [K07827]
NRAS (102566357): neuroblastoma RAS viral oncogene homolog [K07828]
RRAS2 (102573349): related RAS viral (r-ras) oncogene homolog 2 [K07830]
RRAS (102560726): related RAS viral (r-ras) oncogene homolog [K07830]
MRAS (102573274): muscle RAS oncogene homolog [K07831]
RAF1 (102576986): Raf-1 proto-oncogene, serine/threonine kinase [K04366; EC 2.7.11.1]
MAP2K1 (102563228): mitogen-activated protein kinase kinase 1 [K04368; EC 2.7.12.2]
MAP2K2 (106736997): mitogen-activated protein kinase kinase 2 [K04369; EC 2.7.12.2]
106737342: mitogen-activated protein kinase 3 [K04371; EC 2.7.11.24]
MAPK1 (102561718): mitogen-activated protein kinase 1 [K04371; EC 2.7.11.24]
109282845: mitogen-activated protein kinase 3-like [K04371; EC 2.7.11.24]
RPS6KB1 (106736874): ribosomal protein S6 kinase B1 [K04688; EC 2.7.11.1]
RPS6KB2 (102571014): ribosomal protein S6 kinase B2 [K04688; EC 2.7.11.1]
RPS6 (102562280): ribosomal protein S6 [K02991]
PIK3CG (102559272): phosphatidylinositol-4,5-bisphosphate 3-kinase catalytic subunit gamma [K21289; EC 2.7.1.153]
PIK3R5 (102559047): phosphoinositide-3-kinase regulatory subunit 5 [K21290]
PIK3R6 (102566809): phosphoinositide-3-kinase regulatory subunit 6 [K21290]
AKT2 (102574794): RAC-beta serine/threonine-protein kinase [K04456; EC 2.7.11.1]
AKT3 (102558879): AKT serine/threonine kinase 3 [K04456; EC 2.7.11.1]
AKT1 (102564996): AKT serine/threonine kinase 1 [K04456; EC 2.7.11.1]
MTOR (102574334): mechanistic target of rapamycin [K07203; EC 2.7.11.1]
EGR1 (102566924): early growth response 1 [K09203]
SPP1 (102569137): secreted phosphoprotein 1 [K06250]
JAG1 (102572438): jagged 1 [K06052]
NOTCH3 (102573730): neurogenic locus notch homolog protein 3-like [K20995]
CCND1 (102563714): cyclin D1 [K04503]
PDE3B (102562481): phosphodiesterase 3B [K13296; EC 3.1.4.17]
PIK3C3 (102577320): phosphatidylinositol 3-kinase catalytic subunit type 3 [K00914; EC 2.7.1.137]
PIK3R4 (102569602): phosphoinositide-3-kinase regulatory subunit 4 [K08333; EC 2.7.11.1]
BECN1 (102565076): beclin 1 [K08334]
MAP1LC3A (102574281): microtubule associated protein 1 light chain 3 alpha [K10435]
102563937: microtubule-associated proteins 1A/1B light chain 3C [K10435]
102566159: microtubule-associated proteins 1A/1B light chain 3C-like [K10435]
MAP1LC3B (102576264): microtubule associated protein 1 light chain 3 beta [K10435]
MAP1LC3C (102576537): microtubule associated protein 1 light chain 3 gamma [K10435]
PRKAA2 (102576605): protein kinase AMP-activated catalytic subunit alpha 2 [K07198; EC 2.7.11.31]
PRKAA1 (102570371): protein kinase AMP-activated catalytic subunit alpha 1 [K07198; EC 2.7.11.31]
PRKAB2 (102560973): protein kinase AMP-activated non-catalytic subunit beta 2 [K07199]
PRKAB1 (102568469): protein kinase AMP-activated non-catalytic subunit beta 1 [K07199]
PRKAG2 (102566003): protein kinase AMP-activated non-catalytic subunit gamma 2 [K07200]
PRKAG1 (102574506): protein kinase AMP-activated non-catalytic subunit gamma 1 [K07200]
102560751: 5'-AMP-activated protein kinase subunit gamma-3-like [K07200]
PLIN1 (102558908): perilipin 1 [K08768]
PPARGC1A (102576297): PPARG coactivator 1 alpha [K07202]
NRF1 (102564498): nuclear respiratory factor 1 [K11831]
TFAM (102558790): transcription factor A, mitochondrial [K11830]
KLF2 (102561449): Kruppel like factor 2 [K17845]
SPHK1 (102558563): sphingosine kinase 1 [K04718; EC 2.7.1.91]
SPHK2 (102566845): sphingosine kinase 2 [K04718; EC 2.7.1.91]
GNA13 (102568562): G protein subunit alpha 13 [K04639]
102571105: calcium/calmodulin-dependent protein kinase type IV [K05869; EC 2.7.11.17]
CAMK4 (102566359): calcium/calmodulin dependent protein kinase IV [K05869; EC 2.7.11.17]
HDAC5 (102568102): histone deacetylase 5 [K11406; EC 3.5.1.98]
HDAC4 (102576843): histone deacetylase 4 [K11406; EC 3.5.1.98]
MEF2A (102576485): myocyte enhancer factor 2A [K09260]
MEF2B (102562261): myocyte-specific enhancer factor 2B [K09261]
MEF2C (102573957): myocyte enhancer factor 2C [K04454]
MEF2D (102557713): myocyte enhancer factor 2D [K09262]
TGFBR1 (102568992): transforming growth factor beta receptor 1 [K04674; EC 2.7.11.30]
SMAD2 (102564903): SMAD family member 2 [K04500]
SMAD3 (102564680): SMAD family member 3 [K23605]
102572775: mothers against decapentaplegic homolog 4 [K04501]
SMAD4 (102576984): SMAD family member 4 [K04501]
ACTA2 (102577392): actin, alpha 2, smooth muscle, aorta [K12313]
CDH1 (106737158): cadherin 1 [K05689]
102576711: B-cadherin-like [K05689]
CTGFB (102577158): connective tissue growth factor [K06827]
CCN2 (102559952): connective tissue growth factor [K06827]
AGTR1 (102569750): angiotensin II receptor type 1 [K04166]
SERPINE1 (102563594): plasminogen activator inhibitor 1 [K03982]
PLAT (102560959): plasminogen activator, tissue type [K01343; EC 3.4.21.68]

## Compounds on the reference map, across all species
Calcium cation; H+; Diacylglycerol; Fibrin; Nitric oxide; 3',5'-Cyclic AMP; D-myo-Inositol 1,4,5-trisphosphate; Sodium cation; Sphingosine 1-phosphate

## Related pathways
MAPK signaling pathway; Calcium signaling pathway; Autophagy - animal; mTOR signaling pathway; Vascular smooth muscle contraction; Tight junction
